Organism: Picathartes gymnocephalus. Proteins placed by automatic annotation (unreviewed entries).

Sub-pathway: (N(omega)-L-arginino)succinate from L-aspartate and L-citrulline
Step 1 of 1: argininosuccinate synthase (EC 6.3.4.5). Genes: Ass1 (PICGYM_R04349, A0A851B2F4)
  L-citrulline + L-aspartate + ATP = 2-(N(omega)-L-arginino)succinate + AMP + diphosphate + H(+) [RHEA:10932]

Not placed at a step:
Other members. Genes: Otc (PICGYM_R01124, A0A851AWY8)

Pathway: urea cycle (nitrogen metabolism) in Picathartes gymnocephalus.
